TGF-beta signaling pathway - Diaphorina citri (Asian citrus psyllid)
KEGG pathway dci04350
Organism: Diaphorina citri (Asian citrus psyllid) (Eukaryotes > Animals > Insects > other Insecta)
Derived from the reference map by orthology, which does not show that the pathway is active here.
Class: Environmental Information Processing > Signal transduction

Interactions and regulation (reference wiring, genes placed by orthology)
dpp activates sax.
sax activates Mad/103524199 [SMAD9] by phosphorylation.
sax binds put and fra.
103512533 [INHBB] activates sax.
103509075 [RGMA] binds sax.
Mad/103524199 [SMAD9] activates Med.
103507990 [NBL1] inhibits dpp/gbb.
sog inhibits dpp/gbb.
103510405 [NOG] inhibits dpp/gbb.
The complex of Med + Mad/103524199 [SMAD9] induces expression of emc.
rl inhibits Mad/103524199 [SMAD9].
MAN1 inhibits Mad/103524199 [SMAD9].
103511346 [SMURF] inhibits 103508447 [TGFBR1].
Med activates the complex of Dp + 103517969 [E2F4_5].
The complex of Dp + 103517969 [E2F4_5] represses expression of Myc.
Snoo binds 103518827 [HDAC1_2]/103518829 [HDAC1_2].
The complex of Snoo + 103518827 [HDAC1_2]/103518829 [HDAC1_2] inhibits Med.
103508982 [FST] inhibits 103512533 [INHBB].
103512533 [INHBB] activates put.
mts group (mts, Pp2A-29B, 103516063 [PPP2R1], 103507604 [PPP2C]) activates 103510728 [RPS6KB] by dephosphorylation.

Genes
sog (103523255): dorsal-ventral patterning protein Sog [K04657]
103510405: uncharacterized protein LOC103510405 isoform X1 [K04658]
103507990: uncharacterized protein LOC103507990 [K19558]
103508982: follistatin isoform X2 [K04661]
dpp (103520571): protein decapentaplegic isoform X1 [K04662]
103512533: inhibin beta chain-like [K22687]
gbb (103505190): protein 60A [K16621]
103505004: ADAMTS-like protein 4 [K23377]
sax (103505145): activin receptor type-1 [K04675; EC 2.7.11.30]
put (103509118): activin receptor type-2A isoform X1 [K04670; EC 2.7.11.30]
fra (103514085): neogenin [K06766]
103509075: RGM domain family member B [K23096]
103508447: TGF-beta receptor type-1 [K04674; EC 2.7.11.30]
Mad (103520110): protein mothers against dpp [K04676]
103524199: protein mothers against dpp-like [K16791]
Med (103509341): mothers against decapentaplegic homolog 4 [K04501]
103511346: E3 ubiquitin-protein ligase SMURF1-like [K04678; EC 2.3.2.26]
Sara (103524460): uncharacterized protein LOC103524460 isoform X1 [K04679]
103511407: RING-box protein 1A isoform X2 [K03868; EC 2.3.2.32]
103524839: RING-box protein pip1-like [K03868; EC 2.3.2.32]
103524844: RING-box protein pip1-like [K03868; EC 2.3.2.32]
103512398: S-phase kinase-associated protein 1 [K03094]
103512400: S-phase kinase-associated protein 1 [K03094]
rl (103513749): mitogen-activated protein kinase 1 [K04371; EC 2.7.11.24]
MAN1 (103524454): inner nuclear membrane protein Man1 isoform X1 [K19410]
103510737: ras-like GTP-binding protein Rho1 [K04513]
103520303: ras-like GTP-binding protein Rho1 [K04513]
Pp2A-29B (103516057): serine/threonine-protein phosphatase 2A 65 kDa regulatory subunit A alpha isoform [K03456]
103516063: serine/threonine-protein phosphatase 2A 65 kDa regulatory subunit A alpha isoform [K03456]
103507604: serine/threonine-protein phosphatase PP-X isozyme 2 [K04382; EC 3.1.3.16]
mts (108254622): serine/threonine-protein phosphatase 2A catalytic subunit alpha isoform [K04382; EC 3.1.3.16]
103510728: ribosomal protein S6 kinase beta-1-like [K04688; EC 2.7.11.1]
emc (103516670): protein extra-macrochaetae isoform X1 [K17696]
103517969: transcription factor E2F4 isoform X2 [K04682]
Dp (103506502): transcription factor Dp-2 [K04683]
103518601: histone acetyltransferase p300 [K04498; EC 2.3.1.48]
Snoo (103514614): ski oncogene [K26503]
103518827: histone deacetylase Rpd3 [K06067; EC 3.5.1.98]
103518829: histone deacetylase Rpd3 [K06067; EC 3.5.1.98]
Myc (103506529): uncharacterized protein LOC103506529 [K04377]
